Organism: Mus musculus (translated from human by orthology)
Evidence: text mining, prediction, high-throughput screens or automatic expansion of pathway diagrams; not curated as such by hand

Text-mined or predicted regulation:
Tp53 (Cellular tumor antigen p53) induces transcription of [this gene product] [ExTRI; PMID 7494329]
Transcription factors without a cited paper, each regulates transcription of [this gene product]: Cebpa, Ctcf, Egr1, Esr1, Ets1, Fos, Foxa1, Gata3, Hnf4a, Spi1, Tfap2c [PAZAR, DoRothEA confidence D]; Clock, Six2 [ReMap, DoRothEA confidence D]; E2f1 [RegNetwork, TRED, DoRothEA confidence D]

Target: Hunk
Identifier: O88866
Protein name: Hormonally up-regulated neu tumor-associated kinase